Purine nucleoside salvage in Caloramator australicus RC3

Class: Purine metabolism. Proteins placed by automatic annotation (unreviewed entries).

Member: purine-nucleoside phosphorylase (EC 2.4.2.1). Genes: CAAU_2395 (I7LI24)
  a purine D-ribonucleoside + phosphate = a purine nucleobase + alpha-D-ribose 1-phosphate [RHEA:19805]
Member: purine-nucleoside phosphorylase (EC 2.4.2.1). Genes: CAAU_2331 (I7K9U3), CAAU_2332 (I7LHZ9)
  a purine 2'-deoxy-D-ribonucleoside + phosphate = a purine nucleobase + 2-deoxy-alpha-D-ribose 1-phosphate [RHEA:36431]
